Pentose and glucuronate interconversion in [Clostridium] cellulosi

Class: Carbohydrate metabolism. Proteins placed by automatic annotation (unreviewed entries).

Member: glucuronate isomerase (EC 5.3.1.12). Genes: uxaC (CCDG5_0573, A0A078KRF0)
  D-glucuronate = D-fructuronate [RHEA:13049]
  aldehydo-D-galacturonate = keto-D-tagaturonate [RHEA:27702]
Member: mannonate dehydratase (EC 4.2.1.8). Genes: uxuA1 (CCDG5_0052, A0A078KL55), uxuA3 (CCDG5_1994, A0A078KMT5)
  D-mannonate = 2-dehydro-3-deoxy-D-gluconate + H2O [RHEA:20097]
